Phosphatidylethanolamine biosynthesis in Rhizorhabdus dicambivorans

Class: Phospholipid metabolism. Proteins placed by automatic annotation (unreviewed entries).

Sub-pathway: phosphatidylethanolamine from CDP-diacylglycerol
Step 2 of 2: phosphatidylserine decarboxylase (EC 4.1.1.65). Genes: psd (COO09_10310, A0A2A4FW34)
  a 1,2-diacyl-sn-glycero-3-phospho-L-serine + H(+) = a 1,2-diacyl-sn-glycero-3-phosphoethanolamine + CO2 [RHEA:20828]
